Complex: Predicted complex NUBP2-SCO2
Organism: Homo sapiens
Complex Portal accession: CPX-11284

Components:
SCO2 (Cytochrome c oxidase assembly factor SCO2, UniProt O43819)
NUBP2 (Cytosolic Fe-S cluster assembly factor NUBP2, UniProt Q9Y5Y2)

hu.MAP: huMAP3_00992.1
Evidence: machine learning method evidence used in automatic assertion (ECO:0008004)